Organism: Brasilonema sennae CENA114, genome GCF_006968745.1 (Cyanobacteriota); 8 of 16 orthologous groups of one pathway present.

- RpoA, DNA-directed RNA polymerase, alpha subunit/40 kD subunit (COG0202): DP114_RS14665 (WP_169265240.1, 315 aa)
- RpoB, DNA-directed RNA polymerase, beta subunit/140 kD subunit (COG0085): DP114_RS06970 (WP_169265271.1, 1126 aa)
- RpoC, DNA-directed RNA polymerase, beta' subunit/160 kD subunit (COG0086): DP114_RS06975 (WP_169266038.1, 625 aa), DP114_RS06980 (WP_171975766.1, 1361 aa)
- RpoD, DNA-directed RNA polymerase, sigma subunit (sigma70/sigma32) (COG0568): DP114_RS00605 (WP_169263926.1, 391 aa), DP114_RS00950 (WP_171975211.1, 332 aa), DP114_RS07615 (WP_169265718.1, 318 aa), DP114_RS12895 (WP_171976267.1, 399 aa), DP114_RS18350 (WP_169267194.1, 377 aa), DP114_RS25995 (WP_169264525.1, 416 aa), DP114_RS26695 (WP_169268175.1, 327 aa), DP114_RS32705 (WP_169263248.1, 328 aa), DP114_RS34035 (WP_246163645.1, 2401 aa)
- RpoE, DNA-directed RNA polymerase specialized sigma subunit, sigma24 family (COG1595): DP114_RS19125 (WP_171976872.1, 211 aa), DP114_RS21060 (WP_169265077.1, 218 aa), DP114_RS27985 (WP_171977677.1, 218 aa), DP114_RS29255 (WP_171977794.1, 306 aa), DP114_RS31395 (WP_246162921.1, 195 aa), DP114_RS33865 (WP_169267086.1, 548 aa)
- RpoN, DNA-directed RNA polymerase specialized sigma subunit, sigma54 homolog (COG1508): DP114_RS15665 (WP_171976526.1, 453 aa)
- RpoZ, DNA-directed RNA polymerase, subunit K/omega (COG1758): DP114_RS22035 (WP_169267403.1, 78 aa)
- FliA, DNA-directed RNA polymerase specialized sigma subunit (COG1191): DP114_RS09715 (WP_169263171.1, 260 aa), DP114_RS30245 (WP_169266847.1, 276 aa)
Not found in this genome: RpoE (COG3343), RpoEps (COG5503), RpoF (COG1460), RPB5 (COG2012), RPB7 (COG1095), RPB9 (COG1594), RPB11 (COG1761), RPC10 (COG1996)

Pathway or system: RNA polymerase.
